Organism: Physcomitrium patens
Source: MapMan bin assignment (PLAZA 5.0)

Genes assigned to this bin (2):
- LOC112280260 (serine decarboxylase)
- LOC112281497 (serine decarboxylase)

MapMan bin: Lipid metabolism > glycerolipid biosynthesis > phosphatidylethanolamine > CDP-ethanolamine pathway > serine decarboxylase
Identifier: 5.2.4.1.1
Parent bin: Lipid metabolism > glycerolipid biosynthesis > phosphatidylethanolamine > CDP-ethanolamine pathway
